Organism: Filimonas lacunae NBRC 104114, genome GCF_002355595.1 (Bacteroidota); 2 of 2 orthologous groups of one pathway present.

- AdhE, Succinate-semialdehyde dehydrogenase (COG1012; EC 1.2.1.16): FLA_RS00105 (WP_076379567.1, 459 aa), FLA_RS02540 (WP_076381828.1, 546 aa), FLA_RS04015 (WP_076382937.1, 543 aa), FLA_RS05945 (WP_076380160.1, 508 aa), FLA_RS06920 (WP_076379984.1, 474 aa), FLA_RS11430 (WP_076380624.1, 544 aa), FLA_RS13550 (WP_076382689.1, 527 aa), FLA_RS15810 (WP_076377648.1, 544 aa), FLA_RS20930 (WP_076382178.1, 496 aa), FLA_RS26425 (WP_076375989.1, 510 aa), FLA_RS27085 (WP_076376237.1, 685 aa), FLA_RS28710 (WP_076376838.1, 456 aa), FLA_RS29270 (WP_076377029.1, 483 aa)
- PutA, Proline dehydrogenase (COG0506; EC 1.5.5.2): FLA_RS20980 (WP_076382185.1, 410 aa), FLA_RS21570 (WP_076382467.1, 398 aa)

Pathway or system: Proline degradation.
